EMBL GEMs Geobacillus icigianus G1w1: Membrane Lipid Metabolism
Organism: Geobacillus icigianus G1w1
50 reactions and 21 genes.
The model file names no subsystems; reactions are grouped by the subsystem or pathway that their identifiers have in BiGG, VMH, KEGG or MetaCyc, so a group may be only a fragment of its pathway.

1. Acyl-CoA dehydrogenase (butanoyl-CoA), EC 1.3.99.3
   Butanoyl-CoA + FAD <-> Crotonoyl-CoA + FADH2  (cytosol)
   Genes: WP_033022604.1 or WP_033023190.1

2. 3-hydroxyacyl-CoA dehydratase (3-hydroxybutanoyl-CoA), EC 4.2.1.55
   (S)-3-Hydroxybutanoyl-CoA <-> Crotonoyl-CoA + H2O  (cytosol)
   Genes: WP_033021318.1 or WP_033023460.1

3. Acyl-CoA dehydrogenase (hexanoyl-CoA), EC 1.3.99.3
   FAD + Hexanoyl-CoA (n-C6:0CoA) <-> FADH2 + Trans-Hex-2-enoyl-CoA  (cytosol)
   Genes: WP_033022604.1 or WP_033023190.1

4. 3-hydroxyacyl-CoA dehydratase (3-hydroxyhexanoyl-CoA), EC 4.2.1.74
   (S)-3-Hydroxyhexanoyl-CoA <-> H2O + Trans-Hex-2-enoyl-CoA  (cytosol)
   Genes: WP_033019915.1 or WP_033020347.1 or WP_033021318.1 or WP_033023460.1

5. Acyl-CoA dehydrogenase (octanoyl-CoA), EC 1.3.99.3
   FAD + Octanoyl-CoA (n-C8:0CoA) <-> FADH2 + Trans-Oct-2-enoyl-CoA  (cytosol)
   Genes: WP_033022604.1 or WP_033023190.1

6. 3-hydroxyacyl-CoA dehydratase (3-hydroxyoctanoyl-CoA), EC 4.2.1.74
   (S)-3-Hydroxyoctanoyl-CoA <-> H2O + Trans-Oct-2-enoyl-CoA  (cytosol)
   Genes: WP_033019915.1 or WP_033020347.1 or WP_033021318.1 or WP_033023460.1

7. Acyl-CoA dehydrogenase (dodecanoyl-CoA), EC 1.3.99.3
   Dodecanoyl-CoA (n-C12:0CoA) + FAD -> Trans-Dodec-2-enoyl-CoA + FADH2  (cytosol)
   Genes: WP_033022604.1 or WP_033023190.1

8. 3-hydroxyacyl-CoA dehydratase (3-hydroxydodecanoyl-CoA), EC 4.2.1.74
   (S)-3-Hydroxydodecanoyl-CoA <-> Trans-Dodec-2-enoyl-CoA + H2O  (cytosol)
   Genes: WP_033021318.1 or WP_033023460.1

9. Acyl-CoA dehydrogenase (tetradecanoyl-CoA), EC 1.3.99.3
   FAD + Tetradecanoyl-CoA (n-C14:0CoA) <-> FADH2 + Trans-Tetradec-2-enoyl-CoA  (cytosol)
   Genes: WP_033022604.1 or WP_033023190.1

10. 3-cis-2-trans-enoyl-CoA isomerase, EC 5.3.3.8
   Tetradecenoyl-CoA (n-C14:1CoA) <-> Trans-Tetradec-2-enoyl-CoA  (cytosol)
   Genes: WP_033018124.1 or WP_033021318.1 or WP_033023460.1

11. 3-hydroxyacyl-CoA dehydratase (3-hydroxytetradecanoyl-CoA), EC 4.2.1.74
   (S)-3-Hydroxytetradecanoyl-CoA <-> H2O + Trans-Tetradec-2-enoyl-CoA  (cytosol)
   Genes: WP_033019915.1 or WP_033020347.1 or WP_033021318.1 or WP_033023460.1

12. Acyl-CoA dehydrogenase (octadecanoyl-CoA)
   FAD + Stearoyl-CoA (n-C18:0CoA) <-> FADH2 + Trans-Octadec-2-enoyl-CoA  (cytosol)
   Genes: WP_033022604.1 or WP_033023190.1

13. 3-cis-2-trans-enoyl-CoA isomerase, EC 5.3.3.8
   Octadecenoyl-CoA (n-C18:1CoA) <-> Trans-Octadec-2-enoyl-CoA  (cytosol)
   Genes: WP_033018124.1 or WP_033021318.1 or WP_033023460.1

14. 3-hydroxyacyl-CoA dehydratase (3-hydroxyoctadecanoyl-CoA), EC 4.2.1.134
   (S)-3-Hydroxyoctadecanoyl-CoA <-> H2O + Trans-Octadec-2-enoyl-CoA  (cytosol)
   Genes: WP_033021318.1 or WP_033023460.1

15. 3-cis-2-trans-enoyl-CoA isomerase, EC 5.3.3.8
   Hexadecenoyl-CoA (n-C16:1CoA) <-> Trans-Hexadec-2-enoyl-CoA  (cytosol)
   Genes: WP_033018124.1 or WP_033021318.1 or WP_033023460.1

16. Acyl-CoA dehydrogenase (hexadecanoyl-CoA), EC 1.3.99.3
   FAD + Palmitoyl-CoA (n-C16:0CoA) <-> FADH2 + Trans-Hexadec-2-enoyl-CoA  (cytosol)
   Genes: WP_033022604.1 or WP_033023190.1

17. 3-hydroxyacyl-CoA dehydratase (3-hydroxyhexadecanoyl-CoA), EC 4.2.1.74
   (S)-3-Hydroxyhexadecanoyl-CoA <-> H2O + Trans-Hexadec-2-enoyl-CoA  (cytosol)
   Genes: WP_033019915.1 or WP_033020347.1 or WP_033021318.1 or WP_033023460.1

18. Acetyl-CoA C-acetyltransferase, EC 2.3.1.9
   2 Acetyl-CoA <-> Acetoacetyl-CoA + CoA  (cytosol)
   Genes: WP_033021890.1 or WP_033023463.1

19. 3-hydroxyacyl-CoA dehydrogenase (acetoacetyl-CoA), EC 1.1.1.35
   Acetoacetyl-CoA + H+ + NADH <-> (S)-3-Hydroxybutanoyl-CoA + NAD+  (cytosol)
   Genes: WP_033021324.1 or WP_081897289.1

20. 3-hydroxyacyl-CoA dehydrogenase (acetoacetyl-CoA), EC 1.1.1.35
   (S)-3-Hydroxybutanoyl-CoA + NAD+ -> Acetoacetyl-CoA + H+ + NADH  (cytosol)
   Genes: WP_033018124.1

21. 3-ketoacyl-CoA thiolase, EC 2.3.1.9
   Acetoacetyl-CoA + CoA -> 2 Acetyl-CoA  (cytosol)
   Genes: WP_033023463.1

22. Acetyl-CoA C-acyltransferase (butanoyl-CoA) (r), EC 2.3.1.9
   Acetyl-CoA + Butanoyl-CoA <-> 3-Oxohexanoyl-CoA + CoA  (cytosol)
   Genes: WP_033018550.1 or WP_033023463.1

23. 3-hydroxyacyl-CoA dehydrogenase (3-oxohexanoyl-CoA), EC 1.1.1.35
   3-Oxohexanoyl-CoA + H+ + NADH <-> (S)-3-Hydroxyhexanoyl-CoA + NAD+  (cytosol)
   Genes: WP_033018549.1 or WP_033021324.1 or WP_081897289.1

24. 3-hydroxyacyl-CoA dehydrogenase (3-oxohexanoyl-CoA), EC 1.1.1.35
   (S)-3-Hydroxyhexanoyl-CoA + NAD+ -> 3-Oxohexanoyl-CoA + H+ + NADH  (cytosol)
   Genes: WP_033018124.1

25. Acetyl-CoA C-acyltransferase (hexanoyl-CoA) (r), EC 2.3.1.9
   Acetyl-CoA + Hexanoyl-CoA (n-C6:0CoA) <-> 3-Oxooctanoyl-CoA + CoA  (cytosol)
   Genes: WP_033018550.1 or WP_033023463.1

26. 3-hydroxyacyl-CoA dehydrogenase (3-oxooctanoyl-CoA), EC 1.1.1.35
   3-Oxooctanoyl-CoA + H+ + NADH <-> (S)-3-Hydroxyoctanoyl-CoA + NAD+  (cytosol)
   Genes: WP_033018549.1 or WP_033021324.1 or WP_081897289.1

27. 3-hydroxyacyl-CoA dehydrogenase (3-oxooctanoyl-CoA), EC 1.1.1.35
   (S)-3-Hydroxyoctanoyl-CoA + NAD+ -> 3-Oxooctanoyl-CoA + H+ + NADH  (cytosol)
   Genes: WP_033018124.1

28. Acetyl-CoA C-acyltransferase (octanoyl-CoA) (r), EC 2.3.1.9
   Acetyl-CoA + Octanoyl-CoA (n-C8:0CoA) <-> 3-Oxodecanoyl-CoA + CoA  (cytosol)
   Genes: WP_033018550.1 or WP_033023463.1

29. 3-hydroxyacyl-CoA dehydrogenase (3-oxodecanoyl-CoA), EC 1.1.1.35
   3-Oxodecanoyl-CoA + H+ + NADH <-> (S)-3-Hydroxydecanoyl-CoA + NAD+  (cytosol)
   Genes: WP_033018549.1 or WP_033021324.1 or WP_081897289.1

30. 3-hydroxyacyl-CoA dehydratase (3-hydroxydecanoyl-CoA), EC 4.2.1.74
   (S)-3-Hydroxydecanoyl-CoA <-> Trans-Dec-2-enoyl-CoA + H2O  (cytosol)
   Genes: WP_033019915.1 or WP_033020347.1 or WP_033021318.1 or WP_033023460.1

31. Acyl-CoA dehydrogenase (decanoyl-CoA), EC 1.3.99.3
   Decanoyl-CoA (n-C10:0CoA) + FAD <-> Trans-Dec-2-enoyl-CoA + FADH2  (cytosol)
   Genes: WP_033022604.1 or WP_033023190.1

32. 3-hydroxyacyl-CoA dehydrogenase (3-oxodecanoyl-CoA), EC 1.1.1.35
   (S)-3-Hydroxydecanoyl-CoA + NAD+ -> 3-Oxodecanoyl-CoA + H+ + NADH  (cytosol)
   Genes: WP_033018124.1

33. Acetyl-CoA C-acyltransferase (dodecanoyl-CoA) (r), EC 2.3.1.9
   Acetyl-CoA + Dodecanoyl-CoA (n-C12:0CoA) <-> 3-Oxotetradecanoyl-CoA + CoA  (cytosol)
   Genes: WP_033023463.1

34. 3-hydroxyacyl-CoA dehydrogenase (3-oxotetradecanoyl-CoA), EC 1.1.1.35
   3-Oxotetradecanoyl-CoA + H+ + NADH <-> (S)-3-Hydroxytetradecanoyl-CoA + NAD+  (cytosol)
   Genes: WP_033018549.1 or WP_033021324.1 or WP_081897289.1

35. 3-hydroxyacyl-CoA dehydrogenase (3-oxotetradecanoyl-CoA), EC 1.1.1.35
   (S)-3-Hydroxytetradecanoyl-CoA + NAD+ -> 3-Oxotetradecanoyl-CoA + H+ + NADH  (cytosol)
   Genes: WP_033018124.1

36. Acetyl-CoA C-acyltransferase (tetradecanoyl-CoA) (r), EC 2.3.1.9
   Acetyl-CoA + Tetradecanoyl-CoA (n-C14:0CoA) <-> 3-Oxohexadecanoyl-CoA + CoA  (cytosol)
   Genes: WP_033018550.1 or WP_033023463.1

37. 3-hydroxyacyl-CoA dehydrogenase (3-oxohexadecanoyl-CoA), EC 1.1.1.35
   3-Oxohexadecanoyl-CoA + H+ + NADH <-> (S)-3-Hydroxyhexadecanoyl-CoA + NAD+  (cytosol)
   Genes: WP_033018549.1 or WP_033021324.1 or WP_081897289.1

38. 3-hydroxyacyl-CoA dehydrogenase (3-oxohexadecanoyl-CoA), EC 1.1.1.35
   (S)-3-Hydroxyhexadecanoyl-CoA + NAD+ -> 3-Oxohexadecanoyl-CoA + H+ + NADH  (cytosol)
   Genes: WP_033018124.1

39. Acetyl-CoA acyltransferase (hexadecanoyl-CoA), (r)
   3-Oxooctadecanoyl-CoA + CoA <-> Acetyl-CoA + Palmitoyl-CoA (n-C16:0CoA)  (cytosol)
   Genes: WP_033023463.1

40. Acetyl-CoA carboxylase, EC 6.4.1.2
   Acetyl-CoA + ATP + Bicarbonate -> ADP + H+ + Malonyl-CoA + Phosphate  (cytosol)
   Genes: (WP_031409738.1 and WP_033023574.1) or (WP_033019342.1 and WP_033019344.1 and WP_033019496.1 and WP_033019498.1 and WP_033019571.1)

41. Malonyl-CoA-ACP transacylase, EC 2.3.1.86
   Acyl carrier protein + Malonyl-CoA <-> CoA + Malonyl-[acyl-carrier protein]  (cytosol)

42. Beta-ketoacyl-ACP synthase, EC 2.3.1.86
   Acetyl-ACP + H+ + Malonyl-[acyl-carrier protein] -> Acyl carrier protein + Acetoacetyl-ACP + CO2  (cytosol)
   Genes: WP_033021399.1

43. Acetyl-CoA ACP transacylase, EC 2.3.1.86
   Acyl carrier protein + Acetyl-CoA <-> Acetyl-ACP + CoA  (cytosol)
   Genes: WP_033021399.1

44. Beta-ketoacyl-ACP synthase (2), EC 2.3.1.180
   Acetyl-CoA + H+ + Malonyl-[acyl-carrier protein] -> Acetoacetyl-ACP + CO2 + CoA  (cytosol)
   Genes: WP_033021399.1

45. Malonyl-ACP decarboxylase, EC 4.1.1.87
   H+ + Malonyl-[acyl-carrier protein] -> Acetyl-ACP + CO2  (cytosol)
   Genes: WP_033021399.1

46. Acetyl-CoA C-acyltransferase (decanoyl-CoA) (r), EC 2.3.1.9
   3-Oxododecanoyl-CoA + CoA -> Acetyl-CoA + Decanoyl-CoA (n-C10:0CoA)  (cytosol)
   Genes: WP_033023463.1

47. 3-hydroxyacyl-CoA dehydrogenase (3-oxododecanoyl-CoA), EC 1.1.1.35
   3-Oxododecanoyl-CoA + H+ + NADH <-> (S)-3-Hydroxydodecanoyl-CoA + NAD+  (cytosol)
   Genes: WP_033018549.1 or WP_033021324.1 or WP_081897289.1

48. 3-hydroxyacyl-CoA dehydrogenase (3-oxododecanoyl-CoA), EC 1.1.1.35
   (S)-3-Hydroxydodecanoyl-CoA + NAD+ -> 3-Oxododecanoyl-CoA + H+ + NADH  (cytosol)
   Genes: WP_033018124.1

49. 3-hydroxyacyl-CoA dehydrogenase (3-oxooctadecanoyl-CoA), peroxisomal, EC 1.1.1.35
   3-Oxooctadecanoyl-CoA + H+ + NADH <-> (S)-3-Hydroxyoctadecanoyl-CoA + NAD+  (cytosol)
   Genes: WP_033021324.1 or WP_081897289.1

50. 3-hydroxyacyl-CoA dehydrogenase (3-oxooctadecanoyl-CoA), EC 1.1.1.35
   (S)-3-Hydroxyoctadecanoyl-CoA + NAD+ -> 3-Oxooctadecanoyl-CoA + H+ + NADH  (cytosol)
   Genes: WP_033018124.1

Genes: WP_033021890.1, WP_033023463.1, WP_033018550.1, WP_031409738.1, WP_033023574.1, WP_033019342.1, WP_033019344.1, WP_033019496.1, WP_033019498.1, WP_033019571.1, WP_033022604.1, WP_033023190.1, WP_033021399.1, WP_033018124.1, WP_033021318.1, WP_033023460.1, WP_033019915.1, WP_033020347.1, WP_033021324.1, WP_081897289.1, WP_033018549.1